Pathway: Virion - Lassa virus and SFTS virus - Cryptotermes secundus (drywood termite)
KEGG pathway csec03273
Organism: Cryptotermes secundus (drywood termite) (Eukaryotes > Animals > Insects > other Insecta)
The steps and any description are KEGG's general ones. This genome's genes are matched to them by orthology.
Class: Genetic Information Processing > Information processing in viruses

Genes:
* 111872152: lysosome-associated membrane glycoprotein 1 [K06528]
* Dg (111868951): dystroglycan isoform X1 [K06265]
* zip (111864857): myosin heavy chain, non-muscle isoform X1 [K10352]
